Phospholipid metabolism in Nakamurella flava

Class: Lipid metabolism. Proteins placed by automatic annotation (unreviewed entries).

Other members. Genes: FDO65_21470 (A0A4U6Q718), pgsA (FDO65_03905, A0A4U6QK07)
